A KEGG organism pathway
Organism: Brachybacterium kimchii (Prokaryotes > Bacteria > Actinomycetota > Brachybacterium)
The steps and any description are KEGG's general ones. This genome's genes are matched to them by orthology.

## Genes
  M4486_07170: 5-formyltetrahydrofolate cyclo-ligase [K01934; EC 6.3.3.2]
  M4486_01250: serine hydroxymethyltransferase [K00600; EC 2.1.2.1]

The pathway described above: Folate transport and metabolism - Brachybacterium kimchii
KEGG pathway bki04981
Class: Organismal Systems > Digestive system
